Organism: Kordiimonas pumila N18, genome GCF_015240255.1 (Alphaproteobacteria); 6 of 8 orthologous groups of one pathway present.

- Zwf, Glucose-6-phosphate dehydrogenase (COG0364; EC 1.1.1.49): ICL80_RS14085 (WP_194213334.1, 492 aa)
  D-glucose 6-phosphate + NADP(+) = 6-phospho-D-glucono-1,5-lactone + NADPH + H(+)
- Pgl, 6-phosphogluconolactonase (COG0363; EC 3.1.1.31): ICL80_RS14080 (WP_194213332.1, 232 aa)
  6-phospho-D-glucono-1,5-lactone + H2O = 6-phospho-D-gluconate + H(+)
- Rpe, Ribulose-5-phosphate 3-epimerase (COG0036; EC 5.1.3.1): ICL80_RS03050 (WP_194214657.1, 219 aa)
  D-ribulose 5-phosphate = D-xylulose 5-phosphate
- RpiB, Ribose 5-phosphate isomerase B (COG0698; EC 5.3.1.6): ICL80_RS10110 (WP_194211900.1, 145 aa)
  aldehydo-D-ribose 5-phosphate = D-ribulose 5-phosphate
- TktA, Transketolase (COG0021; EC 2.2.1.1): ICL80_RS15585 (WP_194215909.1, 664 aa)
  D-sedoheptulose 7-phosphate + D-glyceraldehyde 3-phosphate = aldehydo-D-ribose 5-phosphate + D-xylulose 5-phosphate
- TalB, Transaldolase (COG0176; EC 2.2.1.2): ICL80_RS01920 (WP_194214447.1, 248 aa), ICL80_RS15465 (WP_194213628.1, 217 aa)
  D-sedoheptulose 7-phosphate + D-glyceraldehyde 3-phosphate = D-erythrose 4-phosphate + beta-D-fructose 6-phosphate
Not found in this genome: Gnd (COG0362), RpiA (COG0120)

Pathway or system: Pentose phosphate pathway.
